Gut microbiome atlas model msp_0587: Cysteine and methionine metabolism
Organism: unclassified Fusobacterium (metagenomic species pangenome msp_0587)
25 reactions.
The model file names no subsystems; reactions are grouped by the subsystem or pathway that their identifiers have in BiGG, VMH, KEGG or MetaCyc, so a group may be only a fragment of its pathway.

reaction | equation | compartment | EC | gene rule | PMID
rxn00426: L-Serine hydro-lyase (deaminating) | L-Serine ⇌ H2O + Dehydroalanine | cytosol | 4.3.1.17 | - | -
rxn00566: L-Cysteine L-homocysteine-lyase (deaminating) | H2O + L-Cysteine → NH3 + Pyruvate + H2S | cytosol | 4.1.99.1, 4.4.1.1, 4.4.1.8 | - | -
rxn01735: L-Cystine Lysteine-lyase (deaminating) | H2O + L-Cystine ⇌ NH3 + Pyruvate + Thiocysteine | cytosol | 4.4.1.1, 4.4.1.8 | - | -
rxn00645: L-Cysteine:oxygen oxidoreductase | O2 + L-Cysteine → H+ + 3-Sulfinoalanine | cytosol | 1.13.11.20 | - | -
rxn00693: 5-Methyltetrahydrofolate:L-homocysteine S-methyltransferase | 5-Methyltetrahydrofolate + Homocysteine → L-Methionine + Tetrahydrofolate | cytosol | 2.1.1.13, 2.1.1.14 | - | -
rxn00126: ATP:L-methione S-adenosyltransferase | H2O + ATP + L-Methionine ⇌ Phosphate + PPi + S-Adenosyl-L-methionine | cytosol | 2.5.1.6 | - | -
rxn00127: S-Adenosyl-L-methionine carboxy-lyase | S-Adenosyl-L-methionine + H+ → CO2 + S-Adenosylmethioninamine | cytosol | 4.1.1.50 | - | -
rxn01406: S-Adenosylmethioninamine:putrescine 3-aminopropyltransferase | Putrescine + S-Adenosylmethioninamine → H+ + 5-Methylthioadenosine + Spermidine | cytosol | 2.5.1.16 | - | -
rxn01021: Methylthioadenosine methylthioribohydrolase | H2O + 5-Methylthioadenosine ⇌ Adenine + 5-Methylthio-D-ribose | cytosol | 3.2.2.16, 3.2.2.9 | - | -
rxn00143: S-Adenosyl-L-homocysteine homocysteinylribohydrolase | H2O + S-Adenosyl-homocysteine ⇌ Adenine + S-Ribosylhomocysteine | cytosol | 3.2.2.9 | - | -
rxn02894: ATP:S5-methyl-5-thio-D-ribose 1-phosphotransferase | ATP + 5-Methylthio-D-ribose → ADP + methylthioribose-1-phosphate | cytosol | 2.7.1.100 | - | -
rxn03057: 5-Methylthio-5-deoxy-D-ribose-1-phosphate ketol-isomerase | methylthioribose-1-phosphate ⇌ methylthioribulose-1-phosphate | cytosol | 5.3.1.23 | - | -
rxn05104: S-Methyl-5-thio-D-ribulose-1-phosphate hydro-lyase | methylthioribulose-1-phosphate → H2O + 2,3-diketo5-methylthio-1-phosphopentane | cytosol | 4.2.1.109 | - | -
rxn02061: S-Adenosylmethioninamine:putrescine 3-aminopropyltransferase | Spermidine + S-Adenosylmethioninamine → H+ + 5-Methylthioadenosine + Spermine | cytosol | 2.5.1.16, 2.5.1.22 | - | -
rxn06799: S-Adenosyl-L-methionine:DNA (cytosine-5-)-methyltransferase | S-Adenosyl-L-methionine + DNA cytosine → S-Adenosyl-homocysteine + H+ + DNA 5-methylcytosine | cytosol | 2.1.1.37 | - | -
rxn00456: L-Methionine methanethiol-lyase (deaminating) | H2O + L-Methionine ⇌ NH3 + 2-Oxobutyrate + MTTL | cytosol | 4.4.1.11 | - | -
rxn05108: 2-keto-4-methylthiobutyrate transamination | L-Glutamate + 4-methylthio 2-oxobutyrate ⇌ 2-Oxoglutarate + L-Methionine | cytosol | 2.6.1.5, 2.6.1.57 | - | -
rxn00647: L-Cysteine:2-oxoglutarate aminotransferase | 2-Oxoglutarate + L-Cysteine ⇌ L-Glutamate + Mercaptopyruvate | cytosol | 2.6.1.3, 2.6.1.1 | - | -
rxn01757: L-Cysteate:2-oxoglutarate aminotransferase | 2-Oxoglutarate + L-Cysteate ⇌ L-Glutamate + 3-Sulfopyruvate | cytosol | 2.6.1.1 | - | -
rxn01906: 3-Sulfino-L-alanine:2-oxoglutarate aminotransferase | L-Glutamate + 3-Sulfinopyruvate → 2-Oxoglutarate + 3-Sulfinoalanine | cytosol | 2.6.1.1 | - | -
rxn02228: 3-Mercaptolactate:NAD+ oxidoreductase | NADH + H+ + Mercaptopyruvate → NAD + 3-Mercaptolactate | cytosol | 1.1.1.27 | - | -
rxn01365: D-Cysteine sulfide-lyase (deaminating) | H2O + D-Cysteine → NH3 + Pyruvate + H2S | cytosol | 4.4.1.15 | - | -
rxn02302: O-Acetyl-L-homoserine succinate-lyase (adding cysteine) | L-Cysteine + O-Acetyl-L-homoserine ⇌ Acetate + Cystathionine | cytosol | 2.5.1.49, 4.2.99.9 | - | -
rxn06077: L-methionine:oxidized-thioredoxin S-oxidoreductase | L-Methionine S-oxide + trdrd → H2O + L-Methionine + trdox | cytosol | 1.8.4.13, 1.8.4.14 | - | -
rxn07450: L-cysteate bisulfite-lyase (deaminating) | H2O + L-Cysteate → NH3 + Pyruvate + Sulfite | cytosol | 4.4.1.25 | - | -